Prephenate biosynthesis in Coleophoma crateriformis

Class: Metabolic intermediate biosynthesis. Proteins placed by automatic annotation (unreviewed entries).

Sub-pathway: prephenate from chorismate
Step 1 of 1: chorismate mutase (EC 5.4.99.5). Genes: BP5796_05437 (A0A3D8S376)
  chorismate = prephenate [RHEA:13897]
